Cysteine biosynthesis in Falsirhodobacter algicola PG104

Genome GCF_018279165.1 (Alphaproteobacteria); 6 of 8 orthologous groups present.

- CysN, Sulfate adenylyltransferase large subunit (COG2895; EC 2.7.7.4): GR316_RS07380 (WP_211783323.1, 636 aa)
  sulfate + ATP + H(+) = adenosine 5'-phosphosulfate + diphosphate
- CysC, Adenylylsulfate kinase (COG0529; EC 2.7.1.25): GR316_RS07380 (WP_211783323.1, 636 aa)
  adenosine 5'-phosphosulfate + ATP = 3'-phosphoadenylyl sulfate + ADP + H(+)
- CysH, Phosphoadenylyl sulfate (PAPS) reductase (COG0175; EC 1.8.4.8): GR316_RS07385 (WP_211785141.1, 301 aa), GR316_RS12010 (WP_211785239.1, 249 aa), GR316_RS12110 (WP_211785250.1, 291 aa)
  [thioredoxin]-disulfide + sulfite + adenosine 3',5'-bisphosphate + 2 H(+) = [thioredoxin]-dithiol + 3'-phosphoadenylyl sulfate
- CysI, Sulfite reductase beta subunit (hemoprotein) (COG0155; EC 1.8.1.2): GR316_RS12015 (WP_211785240.1, 555 aa)
  hydrogen sulfide + 3 NADP(+) + 3 H2O = sulfite + 3 NADPH + 4 H(+)
- CysE, Serine acetyltransferase (COG1045; EC 2.3.1.30): GR316_RS01725 (WP_211784352.1, 172 aa), GR316_RS03110 (WP_211784598.1, 267 aa)
  L-serine + acetyl-CoA = O-acetyl-L-serine + CoA
- CysK, Cysteine synthase (COG0031; EC 2.5.1.47): GR316_RS00895 (WP_211784202.1, 342 aa)
  O-acetyl-L-serine + hydrogen sulfide = L-cysteine + acetate
Not found in this genome: MET3 (COG2046), CysJ (COG0369)
